Organism: Sinanaerobacter chloroacetimidivorans. Proteins placed by automatic annotation (unreviewed entries).

Member: 3-oxoacyl-[acyl-carrier-protein] reductase (EC 1.1.1.100). Genes: fabG (KCX82_15850, A0A8J7W2U7), fabG (KCX82_08490, A0A8J8B1N1)
  a (3R)-hydroxyacyl-[ACP] + NADP(+) = a 3-oxoacyl-[ACP] + NADPH + H(+) [RHEA:17397]
Member: beta-ketoacyl-[acyl-carrier-protein] synthase I (EC 2.3.1.41); beta-ketoacyl-[acyl-carrier-protein] synthase II (EC 2.3.1.179). Genes: fabF (KCX82_08495, A0A8J8B0R8)
  a fatty acyl-[ACP] + malonyl-[ACP] + H(+) = a 3-oxoacyl-[ACP] + holo-[ACP] + CO2 [RHEA:22836]
  (9Z)-hexadecenoyl-[ACP] + malonyl-[ACP] + H(+) = 3-oxo-(11Z)-octadecenoyl-[ACP] + holo-[ACP] + CO2 [RHEA:55040]
Other members. Genes: acpP (KCX82_09265, A0A8J8B388)

Pathway: fatty acid biosynthesis (lipid metabolism) in Sinanaerobacter chloroacetimidivorans.
